adrenergic beta receptor agonist and beta-blocker pharmacodynamics pathway
Chinchilla lanigera, Rat Genome Database Pathway Ontology annotations

The pathway of beta adrenergic drug-target interactions and of the biochemical or physiological responses to drug. The beta-agonists are used to stimulate while the beta-blockers are used to inhibit the action of adrenergic beta receptors, as necessary. Adrenergic beta receptors are G-protein coupled receptors that in response to epinephrine or norepinephrine elicit various sympathetic responses important for proper cardiac function and in the case of beta2 receptor, smooth muscle relaxation and bronchodilation. Genetic variations can cause differences in the response of the organism to the drug.

Identifier: PW:0000801
Parent terms: is a adrenergic beta receptor drug pathway - beta-agonist and beta-blocker
Evidence codes: ISO sequence orthology

Genes annotated directly (2):
- Adrb1 (adrenoceptor beta 1): ISO from SMPDB; ISO PMID:19127141
- Adrb2 (adrenoceptor beta 2): ISO PMID:18426615

Genes annotated directly: ISO from SMPDB (56):
Tnnc1, Atp1a3, Tnnt3, Tnni2, Kcne1, Abcc8, Tnnc2, Cacna2d2, Atp1a1, Cacna1g, Scn5a, Chrm2, Kcnk1, Abcc9, Dlg1, Plcb1, Cacna1c, Kcnj5, Atp1a2, Tnni1, Kcne2, Kcnip2, Tpm1, Sntb2, Agtr1,
Cacna1h, Atp1b2, Hcn4, Atp1b3, Tpm2, Atp1b1, Kcna5, Kcnj2, Tnnt2, Atp2a2, Ryr2, Tnni3, Fxyd2, Snta1, Pln, Kcnj8, Calm1, Kcnh2, Atp1b4, Mylk, Kcnj4, Prkar1a, Kcnj11, Kcnj3, Cacnb1,
Slc8a1, Kcnd3, Kcnq1, Sntb1, Prkaca, Tnnt1
